# Other types of O-glycan biosynthesis - Podospora anserina
KEGG pathway pan00514
Organism: Podospora anserina (Eukaryotes > Fungi > Ascomycetes > Sordariomycetes)
Derived from the reference map by orthology, which does not show that the pathway is active here.
Class: Metabolism > Glycan biosynthesis and metabolism

O-linked glycosylation is the attachment of monosaccharides to the hydroxyl groups of amino acids, mostly serine and threonine, and is found in eukaryotes, archaea and bacteria. O-glycans exhibit diverse types of modifications where the innermost monosaccharide is N-acetylgalactosamine (map00512), mannose in mammals (map00515), and others (this map) including N-acetylglucosamine, fucose, glucose, galactose, mannose in yeast and arabinose in plants.

## Reactions
  Dolichyl phosphate D-mannose + [Protein]-L-serine <=> Dolichyl phosphate + G13027 (R07620, EC 2.4.1.109). Catalysed by dolichyl-phosphate-mannose-protein mannosyltransferase: PODANSg068, PODANSg6527, PODANSg5952.
  GDP-D-mannose + G13027 <=> GDP + G10737 (R09300, EC 2.4.1.-). Catalysed by alpha 1,2-mannosyltransferase: PODANS72p030.
  GDP-D-mannose + G10737 <=> GDP + G10842 (R09301, EC 2.4.1.-). Catalysed by alpha 1,2-mannosyltransferase: PODANS72p030.
